Organism: Legionella hackeliae. Proteins placed by automatic annotation (unreviewed entries).

Sub-pathway: heme O from protoheme
Step 1 of 1: heme o synthase (EC 2.5.1.141). Genes: cyoE (LHA_2425, A0A0A8UXG1)
  heme b + (2E,6E)-farnesyl diphosphate + H2O = Fe(II)-heme o + diphosphate [RHEA:28070]

Pathway: heme O biosynthesis (porphyrin-containing compound metabolism) in Legionella hackeliae.
